# Protein biosynthesis > organelle machinery > plastidial ribosome > small ribosomal subunit proteome > component psRPS5

Organism: Beta vulgaris
Source: MapMan bin assignment (PLAZA 5.0)

Genes assigned to this bin (1):
- EL10Ac8g20402

Identifier: 17.7.2.2.5
Parent bin: Protein biosynthesis > organelle machinery > plastidial ribosome > small ribosomal subunit proteome
